EMBL GEMs Thermoanaerobacter kivui DSM 2030 LKT 1: Reactions with no subsystem
Organism: Thermoanaerobacter kivui DSM 2030 LKT 1
11 reactions and 11 genes.

- Acetaldehyde + H+ + NADPH → Ethanol + NADP+ in the cytosol. Alcohol dehydrogenase (ethanol, NADP) (EC 1.1.1.71), encoded by WP_049685943.1.
- Arsenate + Reduced thioredoxin → Arsenite + H2O + Oxidized thioredoxin in the cytosol. Arsenate reductase (thioredoxin) (EC 1.20.4.4), encoded by WP_084574193.1.
- 5-Formamido-1-(5-phospho-D-ribosyl)imidazole-4-carboxamide → H2O + IMP in the cytosol. IMP cyclohydrolase (EC 3.5.4.10), encoded by WP_049684671.1.
- 3-Phospho-D-glyceroyl phosphate + ADP ⇌ 3-Phospho-D-glycerate + ATP in the cytosol. Phosphoglycerate kinase, encoded by WP_049685482.1.
- 3-Phospho-D-glycerate ⇌ D-Glycerate 2-phosphate in the cytosol. Phosphoglycerate mutase (EC 5.4.2.12), encoded by WP_049685480.1.
- 2 Reduced glutathione + S-Sulfo-L-cysteine ⇌ L-Cysteine + Oxidized glutathione + H+ + Sulfite in the cytosol. SCYSSL, no gene assigned.
- L-Cysteine + H+ + NADPH → L-Alanine + Hydrogen sulfide + NADP+ in the cytosol. Cysteine lyase (nadph), encoded by WP_049686136.1.
- 0.000215957 10-Formyltetrahydrofolate + 0.497466 L-Alanine + 0.000215957 S-Adenosyl-L-methionine + 0.286451 L-Arginine + 0.233442 L-Asparagine + 0.233442 L-Aspartate + 52.4155 ATP + 0.00504062 Calcium + 0.00504062 Chloride + 0.000557809 CoA + 9.68419e-05 Co2+ + 0.129292 CTP + 0.000686609 Cu2+ + 0.0886878 L-Cysteine + 0.0253397 DATP + 0.0261638 DCTP + 0.0261638 DGTP + 0.0253397 DTTP + 0.000215957 FAD + 0.00650293 Fe2+ + 0.00756142 Fe3+ + 0.254849 L-Glutamine + 0.254849 L-Glutamate + 0.59329 Glycine + 0.208303 GTP + 47.0666 H2O + 0.0917461 L-Histidine + 0.281354 L-Isoleucine + 0.189029 Potassium + 0.436303 L-Leucine + 0.332324 L-Lysine + 0.148832 L-Methionine + 0.00840103 Magnesium + 0.000215957 5,10-Methylenetetrahydrofolate + 0.000669178 Mn2+ + 9.68419e-05 Menaquinol 8 + 0.00177318 NAD+ + 0.000432883 NADP+ + 0.179414 L-Phenylalanine + 0.214074 L-Proline + 0.000215957 Pyridoxal 5'-phosphate + 0.000215957 Riboflavin + 0.208977 L-Serine + 0.004201 Sulfate + 0.000215957 5,6,7,8-Tetrahydrofolate + 0.000215957 Thiamine diphosphate + 0.245675 L-Threonine + 0.0550478 L-Tryptophan + 0.133541 L-Tyrosine + 0.0968419 Undecaprenyl-diphospho-N-acetylmuramoyl-(N-acetylglucosamine)-L-ala-D-glu-meso-2,6-diaminopimeloyl-D-ala-D-ala + 0.139553 UTP + 0.409798 L-Valine + 0.000330231 Zinc → 52.2462 ADP + 52.2462 H+ + 52.242 Phosphate + 0.749462 Diphosphate in the cytosol. Biomass reaction, no gene assigned.
- 8 H+ + Sulfite + 3 Ferredoxin (reduced form 4:2) → 3 H2O + Hydrogen sulfide + 3 Ferredoxin (oxidized form 4:2) in the cytosol. Sulfite reductase (ferredoxin dependent), encoded by WP_049684467.1 and WP_049684468.1.
- CoA + Pyruvate + Ferredoxin (oxidized form 4:2) ⇌ Acetyl-CoA + CO2 + H+ + Ferredoxin (reduced form 4:2) in the cytosol. Pyruvate synthase, encoded by WP_049684564.1 or WP_049685889.1.
- H+ + NADH + 2 NADP+ + Ferredoxin (reduced form 4:2) → NAD+ + 2 NADPH + Ferredoxin (oxidized form 4:2) in the cytosol. Ferredoxin : nadp reductase, encoded by WP_049684651.1.

Genes: WP_049685943.1, WP_084574193.1, WP_049686136.1, WP_049684651.1, WP_049684671.1, WP_049685482.1, WP_049685480.1, WP_049684564.1, WP_049685889.1, WP_049684467.1, WP_049684468.1